C5-Branched dibasic acid metabolism - Momordica charantia (bitter melon)
KEGG pathway mcha00660
Organism: Momordica charantia (bitter melon) (Eukaryotes > Plants > Eudicots > Cucumber family)
Projected from a reference pathway through KEGG orthologs, so not all of it need apply to this organism.
Class: Metabolism > Carbohydrate metabolism

[Reactions]
* (R)-2-Methylmalate <=> 2-Methylmaleate. (R)-2-Methylmalate <=> 2-Methylmaleate + H2O (R03896, EC 4.2.1.35). Catalysed by 3-isopropylmalate/(R)-2-methylmalate dehydratase large subunit: IIL1 (111005598).
* 2-Methylmaleate <=> D-erythro-3-Methylmalate. 2-Methylmaleate + H2O <=> D-erythro-3-Methylmalate (R03898, EC 4.2.1.35). Catalysed by 3-isopropylmalate/(R)-2-methylmalate dehydratase large subunit: IIL1.
* D-erythro-3-Methylmalate <=> 2-Oxobutanoate. 2-Oxobutanoate + CO2 + NADH + H+ <=> D-erythro-3-Methylmalate + NAD+ (R00994, EC 1.1.1.85). Catalysed by 3-isopropylmalate dehydrogenase: 111020932.
* Pyruvate => (S)-2-Acetolactate. (S)-2-Acetolactate + CO2 <=> 2 Pyruvate (R00226, EC 2.2.1.6). Catalysed by acetolactate synthase I/II/III large subunit: CSR1 (111007182), 111013340; acetolactate synthase I/III small subunit: 111017604, 111018258.

[Compounds on the reference map, across all species]
Pyruvate; Acetyl-CoA; L-Glutamate; 2-Oxoglutarate; Acetate; Glyoxylate; Propanoyl-CoA; 2-Oxobutanoate; cis-Aconitate; Itaconate; Itaconyl-CoA; 4-Methylene-L-glutamate; (R)-Acetoin; (3S)-Citramalyl-CoA; 4-Methylene-L-glutamine; Mesaconate; 2-Methylmaleate; trans-Aconitate; (R)-2-Methylmalate; (S)-2-Methylmalate; 2-Hydroxyglutarate; Propanoyl phosphate; L-threo-3-Methylaspartate; (S)-2-Acetolactate; L-erythro-3-Methylmalyl-CoA; 2-Methylfumaryl-CoA; L-threo-3-Methylmalate; Methyloxaloacetate; D-threo-3-Methylmalate; D-erythro-3-Methylmalate; Parapyruvate; 4-Hydroxy-4-methylglutamate; 4-Methylene-2-oxoglutarate; 4-Methyl-L-glutamate; 2-Hydroxyparaconate

[Related pathways]
* Glycolysis / Gluconeogenesis; Citrate cycle (TCA cycle); Alanine, aspartate and glutamate metabolism; Valine, leucine and isoleucine biosynthesis; Pyruvate metabolism; Propanoate metabolism; Nicotinate and nicotinamide metabolism
